Urea cycle in Aquamicrobium lusatiense

Class: Nitrogen metabolism. Proteins placed by automatic annotation (unreviewed entries).

Sub-pathway: L-ornithine and urea from L-arginine
Step 1 of 1: arginase (EC 3.5.3.1). Genes: HNR59_001163 (A0A7W9S2P3)
  L-arginine + H2O = urea + L-ornithine [RHEA:20569]
